Chromatin organisation > nucleosome remodeling > SWR1 chromatin remodeling complex > SWR1/NuA4-complexes shared module > recruitment factor component SWC4
Phyllostachys edulis, MapMan bin assignment (PLAZA 5.0)

Identifier: 12.4.4.7.3
Parent bin: Chromatin organisation > nucleosome remodeling > SWR1 chromatin remodeling complex > SWR1/NuA4-complexes shared module

Genes assigned to this bin (2):
- PH02Gene12880
- PH02Gene45199
